One subsystem of AGORA2 Culturomica massiliensis DSM 103121, a genome-scale metabolic model of Culturomica massiliensis DSM 103121, version 2.01: 10 reactions and 15 genes.

- L-alanine + H2O + NAD+ <-> H+ + NADH + Ammonium + Pyruvate in the cytosol. Alanine dehydrogenase (EC 1.4.1.1), encoded by BN8908_RS04085.
- L-alanine <-> D-alanine in the cytosol. Alanine Racemase (EC 5.1.1.1), encoded by BN8908_RS17605.
- 2 D-alanine + ATP -> ADP + D-Alanyl-D-alanine + H+ + phosphate in the cytosol. D-alanine--D-alanine ligase (EC 6.3.2.4), encoded by BN8908_RS11670.
- N(omega)-(L-Arginino)succinate <-> L-arginine + Fumarate in the cytosol. Argininosuccinate Lyase (EC 4.3.2.1), encoded by BN8908_RS13935.
- L-aspartate + ATP + L-citrulline -> AMP + N(omega)-(L-Arginino)succinate + H+ + Diphosphate in the cytosol. Argininosuccinate Synthase (EC 6.3.4.5), encoded by BN8908_RS13960.
- L-aspartate + ATP + L-glutamine + H2O -> AMP + L-asparagine + L-glutamate + H+ + Diphosphate in the cytosol. Asparagine Synthase (Glutamine-Hydrolysing) (EC 6.3.5.4), encoded by BN8908_RS13245.
- L-asparagine + H2O -> L-aspartate + Ammonium in the cytosol. L-Asparagine Amidohydrolase / Cyanoamino Acid Metabolism / Nitrogen Metabolism Ec:3.5.1.1 Ec:3.5.1.38, encoded by BN8908_RS06745 or BN8908_RS13885.
- L-aspartate + ATP + Ammonium -> AMP + L-asparagine + H+ + Diphosphate in the cytosol. asparagine synthetase (EC 6.3.1.1), encoded by BN8908_RS11965.
- L-aspartate -> Fumarate + Ammonium in the cytosol. L-aspartase (EC 4.3.1.1), encoded by BN8908_RS02540.
- 2-Oxoglutarate + L-aspartate <-> L-glutamate + Oxaloacetate in the cytosol. Aspartate Transaminase (EC 2.6.1.1), encoded by (BN8908_RS15440 or BN8908_RS14680 or BN8908_RS12195 or BN8908_RS14750) or BN8908_RS01590 or BN8908_RS14680.

Genes: BN8908_RS11670, BN8908_RS04085, BN8908_RS17605, BN8908_RS13935, BN8908_RS13960, BN8908_RS13245, BN8908_RS11965, BN8908_RS02540, BN8908_RS15440, BN8908_RS14680, BN8908_RS12195, BN8908_RS14750, BN8908_RS01590, BN8908_RS06745, BN8908_RS13885

Subsystem: Alanine and aspartate metabolism